One subsystem of AGORA2 Eggerthella lenta 1356FAA, a genome-scale metabolic model of Eggerthella lenta 1356FAA, version 2.01: 6 reactions and 6 genes.

1. 5-Hydroxy-L-Tryptophan Decarboxy-Lyase, EC 4.1.1.28
   5-hydroxy-L-tryptophan + H+ → CO2 + Serotonin  (cytosol)
   Genes: Eggerthella_lenta_1356FAA.CDS.1333 or Eggerthella_lenta_1356FAA.CDS.1333_CDS

2. 5-Hydroxykynurenamine Decarboxy-Lyase, EC 4.1.1.28
   5-hydroxykynurenine + H+ → 5-Hydroxykynurenamine + CO2  (cytosol)
   Genes: Eggerthella_lenta_1356FAA.CDS.1333_CDS or Eggerthella_lenta_1356FAA.CDS.1333

3. 5-(2-Formylethyl)-4,6-dihydroxypicolinate: NADP+ Oxidoreductase
   5-(beta-Formylethyl)-4,6-dihydroxypicolinate + H2O + NADP+ ⇌ 5-(beta-Carboxyethyl)-4,6-dihydroxypicolinate + 2 H+ + NADPH  (cytosol)
   Genes: Eggerthella_lenta_1356FAA.CDS.2761 or Eggerthella_lenta_1356FAA.CDS.2761_CDS

4. 5-(2-Formylethyl)-4,6-dihydroxypicolinate: NAD+ Oxidoreductase
   5-(beta-Formylethyl)-4,6-dihydroxypicolinate + H2O + NAD+ ⇌ 5-(beta-Carboxyethyl)-4,6-dihydroxypicolinate + 2 H+ + NADH  (cytosol)
   Genes: Eggerthella_lenta_1356FAA.CDS.2761 or Eggerthella_lenta_1356FAA.CDS.2761_CDS

5. Catalase, EC 1.11.1.6
   2 3-hydroxyanthranilate + 4 O2 → Cinnavalininate + 2 Hydrogen peroxide + 4 H+ + 2 superoxide  (cytosol)
   Genes: Eggerthella_lenta_1356FAA.CDS.1744 or Eggerthella_lenta_1356FAA.CDS.1744_CDS

6. L-Tryptophan Decarboxy-Lyase, EC 4.1.1.28
   H+ + L-tryptophan → CO2 + Tryptamine  (cytosol)
   Genes: Eggerthella_lenta_1356FAA.CDS.1333_CDS or Eggerthella_lenta_1356FAA.CDS.1333

Subsystem: Tryptophan metabolism